Pathway: Oxidative phosphorylation - Dyella kyungheensis
KEGG pathway dky00190
Organism: Dyella kyungheensis (Prokaryotes > Bacteria > other Gammaproteobacteria > Dyella)
The steps and any description are KEGG's general ones. This genome's genes are matched to them by orthology.
Only part of this genome's gene assignments is listed here.
Class: Metabolism > Energy metabolism

[Reactions]
  Succinate + Quinone => Fumarate + Hydroquinone. Quinone + Succinate <=> Hydroquinone + Fumarate (R02164, EC 1.3.5.1). Catalysed by succinate dehydrogenase flavoprotein subunit: sdhA (ACN9MB_07610); succinate dehydrogenase membrane anchor subunit: sdhD (ACN9MB_07605).
  Ubiquinone + NADH + H+ => Ubiquinol + NAD+. Ubiquinone + NADH + H+ + 4 H+ <=> Ubiquinol + NAD+ + 4 H+ (R11945, EC 7.1.1.2). Catalysed by NADH-quinone oxidoreductase subunit E: nuoE (ACN9MB_07860); NADH-quinone oxidoreductase subunit F: nuoF (ACN9MB_07865); NADH-quinone oxidoreductase subunit H: nuoH (ACN9MB_07875); NADH-quinone oxidoreductase subunit I: nuoI (ACN9MB_07880); NADH-quinone oxidoreductase subunit K: nuoK (ACN9MB_07890); NADH-quinone oxidoreductase subunit L: nuoL (ACN9MB_07895); NADH-quinone oxidoreductase subunit N: nuoN (ACN9MB_07905).

[Other genes on the map]
  ccoN (ACN9MB_18990): cytochrome c oxidase cbb3-type subunit I [K00404; EC 7.1.1.9]
  ccoO (ACN9MB_18985): cytochrome c oxidase cbb3-type subunit II [K00405]
  ccoP (ACN9MB_18975): cytochrome c oxidase cbb3-type subunit III [K00406]
  petA (ACN9MB_05490): ubiquinol-cytochrome c reductase iron-sulfur subunit [K00411; EC 7.1.1.8]
  cydX (ACN9MB_19400): cytochrome bd-I ubiquinol oxidase subunit X [K00424; EC 7.1.1.7]
  cydB (ACN9MB_19395): cytochrome bd ubiquinol oxidase subunit II [K00426; EC 7.1.1.7]
  ppk1 (ACN9MB_07265): polyphosphate kinase [K00937; EC 2.7.4.1]
  ppk1 (ACN9MB_15790): polyphosphate kinase [K00937; EC 2.7.4.1]
  ppa (ACN9MB_03140): inorganic pyrophosphatase [K01507; EC 3.6.1.1]
  atpB (ACN9MB_21585): F-type H+-transporting ATPase subunit a [K02108]
  atpE (ACN9MB_21580): F-type H+-transporting ATPase subunit c [K02110]
  atpA (ACN9MB_21565): F-type H+/Na+-transporting ATPase subunit alpha [K02111; EC 7.1.2.2, 7.2.2.1]
  atpD (ACN9MB_21555): F-type H+/Na+-transporting ATPase subunit beta [K02112; EC 7.1.2.2, 7.2.2.1]
  atpG (ACN9MB_21560): F-type H+-transporting ATPase subunit gamma [K02115]
  cyoE (ACN9MB_20120): heme o synthase [K02257; EC 2.5.1.141]
  ctaD (ACN9MB_20155): cytochrome c oxidase subunit I [K02274; EC 7.1.1.9]
  coxB (ACN9MB_20160): cytochrome c oxidase subunit II [K02275; EC 7.1.1.9]
  cyoB (ACN9MB_08790): cytochrome o ubiquinol oxidase subunit I [K02298; EC 7.1.1.3]
  cyoB (ACN9MB_21855): cytochrome o ubiquinol oxidase subunit I [K02298; EC 7.1.1.3]
  cyoD (ACN9MB_08800): cytochrome o ubiquinol oxidase subunit IV [K02300]
  cyoD (ACN9MB_21865): cytochrome o ubiquinol oxidase subunit IV [K02300]
  ppk2 (ACN9MB_14415): polyphosphate kinase [K22468; EC 2.7.4.34]
  ppk2 (ACN9MB_16785): polyphosphate kinase [K22468; EC 2.7.4.34]
  ppk2 (ACN9MB_16865): polyphosphate kinase [K22468; EC 2.7.4.34]

[Modules complete in this genome]
  Cytochrome c oxidase, cbb3-type (M00156)
  NADH:quinone oxidoreductase, prokaryotes (M00144)
  Succinate dehydrogenase, prokaryotes (M00149)
  Cytochrome bc1 complex respiratory unit (M00151)
  Cytochrome c oxidase, prokaryotes (M00155)
  F-type ATPase, prokaryotes and chloroplasts (M00157)
